One subsystem of EMBL GEMs Thermoactinomyces daqus H 18, a genome-scale metabolic model of Thermoactinomyces daqus H 18: 4 reactions and 1 gene.
The model file names no subsystems; reactions are grouped by the subsystem or pathway that their identifiers have in BiGG, VMH, KEGG or MetaCyc, so a group may be only a fragment of its pathway.

1. Benzoylsuccinyl-CoA thiolase
   CoA + 4 H+ + O-Succinylbenzoyl-CoA <=> Succinyl-CoA + Benzoyl-CoA  (cytosol)

2. Succinyl:benzoate CoA transferase
   4 H+ + Succinyl-CoA + Benzoate <=> Succinate + Benzoyl-CoA  (cytosol)

3. Benzaldehyde dehydrogenase, EC 1.2.1.29
   H2O + NAD+ + Benzaldehyde => 2 H+ + NADH + Benzoate  (cytosol)
   Genes: WP_033100368.1

4. VNDH 2, EC 1.2.1.64
   H2O + NAD+ + 4-Hydroxybenzaldehyde => 4-Hydroxybenzoate + 2 H+ + NADH  (cytosol)
   Genes: WP_033100368.1

Subsystem: Aromatic Compound degradation